Organism: Ficedula albicollis. Proteins placed by automatic annotation (unreviewed entries).

Member: palmitoyl-CoA hydrolase (EC 3.1.2.2). Genes: ACOT11 (A0A803V3U7)
  hexadecanoyl-CoA + H2O = hexadecanoate + CoA + H(+) [RHEA:16645]
  tetradecanoyl-CoA + H2O = tetradecanoate + CoA + H(+) [RHEA:40119]
  dodecanoyl-CoA + H2O = dodecanoate + CoA + H(+) [RHEA:30135]
  butanoyl-CoA + H2O = butanoate + CoA + H(+) [RHEA:40111]
Member. Genes: ACOT11 (U3KC75), ACOT12 (U3KDZ8)
  butanoyl-CoA + H2O = butanoate + CoA + H(+) [RHEA:40111]
Other members. Genes: ENSFALG00000012994.2 (U3KEW5)

Pathway: fatty acid metabolism (lipid metabolism) in Ficedula albicollis.
